Pathway: Motor proteins - Brachyistius frenatus (kelp perch)
KEGG pathway bfre04814
Organism: Brachyistius frenatus (kelp perch) (Eukaryotes > Animals > Fishes > other Teleostei)
Projected from a reference pathway through KEGG orthologs, so not all of it need apply to this organism.
Class: Cellular Processes > Cell motility

Genes
* dctn1b (138628551): (RefSeq) dynactin subunit 1 isoform X1 [K04648]
* 138635169: dynactin subunit 1-like isoform X1 [K04648]
* actb1 (138615823): actin beta/gamma 1 [K05692]
* actb2 (138622516): actin beta/gamma 1 [K05692]
* myl1 (138620903): myosin light chain 1 [K05738]
* tnnc1a (138635748): troponin C, slow skeletal and cardiac muscles [K05865]
* 138637136: troponin C, slow skeletal and cardiac muscles [K05865]
* 138620793: tubulin alpha-1C chain-like [K07374]
* 138630299: tubulin alpha-1C chain-like [K07374]
* 138633845: tubulin alpha-1A chain-like [K07374]
* 138633848: tubulin alpha-1A chain-like [K07374]
* 138634115: tubulin alpha chain-like [K07374]
* 138630298: tubulin beta-4B chain [K07375]
* 138633091: tubulin beta chain-like [K07375]
* 138636083: tubulin beta-4B chain [K07375]
* myo3a (138619743): myosin III [K08834; EC 2.7.11.1]
* myo3b (138623127): myosin III [K08834; EC 2.7.11.1]
* 138630651: tropomyosin alpha-3 chain-like [K09290]
* myl2b (138622651): myosin regulatory light chain 2 [K10351]
* myl2a (138628573): myosin regulatory light chain 2 [K10351]
* myh10 (138620199): myosin-10 isoform X1 [K10352]
* 138622402: myosin-9-like isoform X1 [K10352]
* 138622445: myosin-10-like isoform X1 [K10352]
* myo1ca (138614130): (RefSeq) unconventional myosin-Ic isoform X1 [K10356]
* myo1ea (138618044): (RefSeq) unconventional myosin-Ie isoform X1 [K10356]
* myo1b (138620984): (RefSeq) unconventional myosin-Ib isoform X1 [K10356]
* myo1d (138624404): (RefSeq) unconventional myosin-Id [K10356]
* myo1ha (138627220): (RefSeq) unconventional myosin-Ih [K10356]
* myo1hb (138629856): (RefSeq) unconventional myosin-Ih [K10356]
* 138630527: unconventional myosin-Ic-like isoform X1 [K10356]
* myo1f (138632491): (RefSeq) unconventional myosin-If [K10356]
* myo1eb (138633829): (RefSeq) myosin IEb [K10356]
* myo1g (138634175): (RefSeq) unconventional myosin-Ig [K10356]
* myo5aa (138616292): (RefSeq) unconventional myosin-Va isoform X1 [K10357]
* 138618883: unconventional myosin-Va [K10357]
* myo5b (138622262): (RefSeq) unconventional myosin-Vb isoform X1 [K10357]
* 138626509: unconventional myosin-Va-like [K10357]
* myo5c (138626510): (RefSeq) unconventional myosin-Vc [K10357]
* myo6b (138633049): (RefSeq) myosin VIb [K10358]
* 138635311: unconventional myosin-VI-like isoform X1 [K10358]
* myo7aa (138629319): (RefSeq) myosin VIIAa [K10359]
* myo7ab (138632921): (RefSeq) unconventional myosin-VIIa [K10359]
* myo9bl (138621218): unconventional myosin-IXb isoform X1 [K10360]
* myo9aa (138624998): (RefSeq) unconventional myosin-IXAa isoform X1 [K10360]
* 138615849: myosin XV [K10361]
* myo15aa (138622357): myosin XV [K10361]
* myo15b (138635130): myosin XV [K10361]
* 138622071: unconventional myosin-XVIIIa-like isoform X1 [K10362]
* 138622325: unconventional myosin-XVIIIb-like isoform X1 [K10362]
* myo18ab (138632460): (RefSeq) unconventional myosin-XVIIIa isoform X1 [K10362]
* 138614682: F-actin-capping protein subunit alpha-2-like [K10364]
* capza1a (138616638): (RefSeq) F-actin-capping protein subunit alpha-1a [K10364]
* capza1b (138636984): (RefSeq) F-actin-capping protein subunit alpha-1b [K10364]
* capzb (138614622): (RefSeq) F-actin-capping protein subunit beta isoform X1 [K10365]
* 138616959: troponin T, slow skeletal muscle [K10372]
* tnnt1 (138627681): troponin T, slow skeletal muscle [K10372]
* 138616319: tropomyosin 1 [K10373]
* tpm1 (138626766): tropomyosin 1 [K10373]
* tpm2 (138637125): tropomyosin 2 [K10374]
* 138617430: tropomyosin 4 [K10375]
* tpm4a (138621188): tropomyosin 4 [K10375]
* tubg1 (138630381): tubulin gamma [K10389]
* tubd1 (138624891): tubulin delta [K10390]
* tube1 (138625092): tubulin epsilon [K10391]
* kif1ab (138614266): kinesin family member 1 [K10392]
* 138614307: kinesin family member 1 [K10392]
* kif1b (138615399): kinesin family member 1 [K10392]
* kif1aa (138624103): kinesin family member 1 [K10392]
* 138621387: kinesin family member 2/24 [K10393]
* 138622689: kinesin family member 2/24 [K10393]
* kif2a (138627202): kinesin family member 2/24 [K10393]
* kif2c (138632641): kinesin family member 2/24 [K10393]
* kif3a (138620094): kinesin family member 3A [K10394]
* kif4 (138622024): kinesin family member 4 [K10395]
* kif5ab (138616558): (RefSeq) kinesin heavy chain [K10396; EC 5.6.1.3]
* kif5aa (138618220): (RefSeq) kinesin family member 5Aa [K10396; EC 5.6.1.3]
* 138620670: kinesin-1 heavy chain-like [K10396; EC 5.6.1.3]
* 138620803: kinesin heavy chain-like [K10396; EC 5.6.1.3]
* kif5ba (138626906): (RefSeq) kinesin-1 heavy chain [K10396; EC 5.6.1.3]
* kif9 (138619797): kinesin family member 6/9 [K10397]
* kif6 (138635015): kinesin family member 6/9 [K10397]
* kif11 (138627171): kinesin family member 11 [K10398]
* kif15 (138630545): kinesin family member 15 [K10400]
* kif18a (138620458): kinesin family member 18A [K10401]
* 138614346: kinesin-like protein KIF20B [K10402]
* 138620574: kinesin-like protein KIF20A [K10402]
* kif20ba (138627185): (RefSeq) kinesin-like protein KIF20B [K10402]
* kif20a (138629542): (RefSeq) kinesin-like protein KIF20A [K10402]
* kif22 (138617007): kinesin family member 22 [K10403]
* 138614182: kinesin family member 26 [K10404]
* kif26ba (138618178): kinesin family member 26 [K10404]
* kif26bb (138623528): kinesin family member 26 [K10404]
* kif26ab (138630500): kinesin family member 26 [K10404]
* kifc1 (138633093): kinesin family member C1 (minus-end-directed kinesin ATPase) [K10405; EC 5.6.1.4]
* kifc3 (138631141): kinesin-like protein KIFC3 isoform X1 [K10406]
* 138616055: kinesin light chain [K10407]
* klc3 (138632608): kinesin light chain [K10407]
* klc1a (138634457): kinesin light chain [K10407]
* klc2 (138634971): kinesin light chain [K10407]
* 138617176: dynein axonemal heavy chain [K10408]
* dnah5 (138617863): dynein axonemal heavy chain [K10408]
* 138619589: dynein axonemal heavy chain [K10408]
* dnah7 (138621114): dynein axonemal heavy chain [K10408]
* dnah3 (138621592): dynein axonemal heavy chain [K10408]
* dnah6 (138624570): dynein axonemal heavy chain [K10408]
* dnah9l (138625285): dynein axonemal heavy chain [K10408]
* dnah9 (138626859): dynein axonemal heavy chain [K10408]
* dnah10 (138627324): dynein axonemal heavy chain [K10408]
* dnah1 (138629313): dynein axonemal heavy chain [K10408]
* dnah2 (138630063): dynein axonemal heavy chain [K10408]
* dnah12 (138636581): dynein axonemal heavy chain [K10408]
* dnah5l (138637034): dynein axonemal heavy chain [K10408]
* dnai1.2 (138628652): dynein axonemal intermediate chain 1 [K10409]
* dnal1 (138632132): dynein axonemal light chain 1 [K10411]
* 138615764: dynein axonemal light chain 4 [K10412]
* dync1h1 (138625872): dynein cytoplasmic 1 heavy chain [K10413]
* dync2h1 (138615396): dynein cytoplasmic 2 heavy chain [K10414]
* 138620738: dynein cytoplasmic 1 intermediate chain [K10415]
* dync1i2a (138623200): dynein cytoplasmic 1 intermediate chain [K10415]
* 138625259: dynein cytoplasmic 1 intermediate chain [K10415]
* dync1li1 (138618938): (RefSeq) cytoplasmic dynein 1 light intermediate chain 1 [K10416]
* dync1li2 (138620479): (RefSeq) cytoplasmic dynein 1 light intermediate chain 2 isoform X1 [K10416]
* dync2li1 (138617735): dynein cytoplasmic 2 light intermediate chain [K10417]
* dynll1 (138626272): dynein light chain LC8-type [K10418]
* dynll2a (138628950): dynein light chain LC8-type [K10418]
* dynll2b (138634648): dynein light chain LC8-type [K10418]
* 138622895: dynein light chain roadblock-type 2-like [K10419]
* dynlrb1 (138630046): (RefSeq) dynein light chain roadblock-type 1 [K10419]
* dynlt3 (138629717): dynein light chain Tctex-type 1/3 [K10420]
* 138633847: dynein light chain Tctex-type 1/3 [K10420]
* dynlt1b (138634643): dynein light chain Tctex-type 1/3 [K10420]
* dctn2 (138616559): dynactin 2 [K10424]
* dctn3 (138628757): dynactin 3 [K10425]
* dctn4 (138620029): dynactin 4 [K10426]
* dctn5 (138627567): dynactin 5 [K10427]
* dnai2b (138637160): dynein axonemal intermediate chain 2 [K11143]
* cenpe (138625137): centromeric protein E [K11498]
* tnnc2.1 (138626602): troponin C, skeletal muscle [K12042]
* tnnc2.2 (138626604): troponin C, skeletal muscle [K12042]
* 138630286: troponin I, fast skeletal muscle-like [K12043]
* 138630287: troponin I, fast skeletal muscle-like [K12043]
* 138630292: troponin I, fast skeletal muscle-like [K12043]
* tnnt2a (138614698): troponin T, cardiac muscle [K12045]
* 138616657: troponin T, cardiac muscle [K12045]
* tnnt2d (138619041): troponin T, cardiac muscle [K12045]
* tnnt2c (138621872): troponin T, cardiac muscle [K12045]
* tnnt3a (138630284): troponin T, fast skeletal muscle [K12046]
* 138637139: troponin T, fast skeletal muscle [K12046]
* acta2 (138636864): actin, aortic smooth muscle [K12313]
* acta1a (138635963): actin alpha 1, skeletal muscle a [K12314]
* myo10l3 (138620950): myosin X [K12559]
* myo10l1 (138625927): myosin X [K12559]
* myo10 (138635616): myosin X [K12559]
* myl13 (138617316): myosin light chain 3 [K12749]
* 138630726: myosin light chain 4 [K12750]
* 138614996: myosin light chain 6 [K12751]
* myl6 (138626552): myosin light chain 6 [K12751]
* 138622193: myosin regulatory light chain 5 [K12753]
* myl7 (138626222): myosin regulatory light chain 7 [K12754]
* myl9b (138628278): myosin regulatory light chain 9 [K12755]
* myl12.2 (138617366): myosin regulatory light chain 12 [K12757]
* myl12.1 (138619681): myosin regulatory light chain 12 [K12757]
* 138616987: fast skeletal myosin light chain 2 [K12758]
* mylpfa (138632170): fast skeletal myosin light chain 2 [K12758]
* stard9 (138627932): StAR-related lipid transfer protein 9 [K16491]
* hook3 (138624067): (RefSeq) protein Hook homolog 3 isoform X1 [K16536]
* actr1b (138622314): centractin [K16575]
* actr10 (138631322): actin-related protein 10 [K16576]
* 138616008: BICD family-like cargo adapter 1 [K16756]
* 138625076: kinesin-like protein KIF23 [K17387]
* kif23 (138626567): (RefSeq) kinesin-like protein KIF23 [K17387]
* myo16 (138629751): myosin XVI [K17481]
* 138614556: myosin heavy chain 6/7 [K17751]
* kif13ba (138616187): kinesin family member 13 [K17914]
* kif13a (138619560): kinesin family member 13 [K17914]
* 138623516: kinesin family member 13 [K17914]
* kif14 (138622995): kinesin family member 14 [K17915]
* kif16bb (138615926): kinesin family member 16B [K17916]
* kif16ba (138634850): kinesin family member 16B [K17916]
* kif25 (138619765): kinesin family member 25 [K18627]
* kif7 (138618085): kinesin family member 7 [K18806]
* kif3b (138626631): kinesin family member 3B [K20196]
* kif17 (138616362): kinesin family member 17 [K20198]
* myo7ba (138624117): unconventional myosin-VIIb [K21868]
* 138632563: unconventional myosin-VIIa-like [K21868]
* 138621757: kinesin-like protein KIF21A isoform X1 [K24185]
* kif21b (138627947): (RefSeq) kinesin-like protein KIF21B isoform X1 [K24185]
* kif21a (138630259): (RefSeq) kinesin-like protein KIF21A isoform X1 [K24185]
* 138621417: kinesin family member 27 [K24186]
* dnai3 (138624507): dynein axonemal intermediate chain 3 [K24722]
* 138619192: dynein axonemal intermediate chain 4 [K24723]
* dnai4 (138631130): dynein axonemal intermediate chain 4 [K24723]
* 138631124: kinesin-associated protein 3 [K25388]
* kifap3a (138634711): kinesin-associated protein 3 [K25388]
* 138633296: dynein light chain Tctex-type 5 [K25421]
* 138622129: myosin XIX [K25838]
* kif19 (138624436): kinesin family member 19 [K26157]
